Pathway: Fatty acid biosynthesis - Enterococcus sp. SB12
KEGG pathway enq00061
Organism: Enterococcus sp. SB12 (Prokaryotes > Bacteria > Bacilli > Enterococcus)
Genes are placed on KEGG's reference pathway by orthology. The organism may not use every step.
Only part of this genome's gene assignments is listed here.
Class: Metabolism > Lipid metabolism

Fatty acid biosynthesis, elongation (module M00083, complete in this genome):
1) Acetyl-[acyl-carrier protein] + Malonyl-[acyl-carrier protein] => Acetoacetyl-[acp]. Acetyl-[acyl-carrier protein] + Malonyl-[acyl-carrier protein] <=> Acetoacetyl-[acp] + CO2 + Acyl-carrier protein (R04355, EC 2.3.1.179). Catalysed by 3-oxoacyl-[acyl-carrier-protein] synthase II: fabF (RBL01_008505).
2) Acetoacetyl-[acp] <=> (3R)-3-Hydroxybutanoyl-[acyl-carrier protein]. Reaction R04533.
3) (3R)-3-Hydroxybutanoyl-[acyl-carrier protein] <=> But-2-enoyl-[acyl-carrier protein]. (3R)-3-Hydroxybutanoyl-[acyl-carrier protein] <=> But-2-enoyl-[acyl-carrier protein] + H2O (R04428, EC 4.2.1.59). Catalysed by 3-hydroxyacyl-[acyl-carrier-protein] dehydratase: fabZ (RBL01_007030), fabZ (RBL01_008495).
4) But-2-enoyl-[acyl-carrier protein] <=> Butyryl-[acp]. Butyryl-[acp] + NAD+ <=> But-2-enoyl-[acyl-carrier protein] + NADH + H+ (R04429, EC 1.3.1.9). Catalysed by enoyl-[acyl-carrier protein] reductase I: fabI (RBL01_007035). Alternatively: Butyryl-[acp] + NADP+ <=> But-2-enoyl-[acyl-carrier protein] + NADPH + H+ (R04430, EC 1.3.1.10). Catalysed by enoyl-[acyl-carrier protein] reductase I: fabI.
5) Butyryl-[acp] + Malonyl-[acyl-carrier protein] => 3-Oxohexanoyl-[acp]. Butyryl-[acp] + Malonyl-[acyl-carrier protein] <=> 3-Oxohexanoyl-[acp] + CO2 + Acyl-carrier protein (R04952, EC 2.3.1.179). Catalysed by 3-oxoacyl-[acyl-carrier-protein] synthase II: fabF.
6) 3-Oxohexanoyl-[acp] <=> (3R)-3-Hydroxyhexanoyl-[acyl-carrier protein]. Reaction R04953.
7) (3R)-3-Hydroxyhexanoyl-[acyl-carrier protein] <=> trans-Hex-2-enoyl-[acp]. (3R)-3-Hydroxyhexanoyl-[acyl-carrier protein] <=> trans-Hex-2-enoyl-[acp] + H2O (R04954, EC 4.2.1.59). Catalysed by 3-hydroxyacyl-[acyl-carrier-protein] dehydratase: fabZ.
8) trans-Hex-2-enoyl-[acp] <=> Hexanoyl-[acp]. Hexanoyl-[acp] + NAD+ <=> trans-Hex-2-enoyl-[acp] + NADH + H+ (R04955, EC 1.3.1.9). Catalysed by enoyl-[acyl-carrier protein] reductase I: fabI. Alternatively: Hexanoyl-[acp] + NADP+ <=> trans-Hex-2-enoyl-[acp] + NADPH + H+ (R04956, EC 1.3.1.10). Catalysed by enoyl-[acyl-carrier protein] reductase I: fabI.
9) Hexanoyl-[acp] + Malonyl-[acyl-carrier protein] => 3-Oxooctanoyl-[acp]. Hexanoyl-[acp] + Malonyl-[acyl-carrier protein] <=> 3-Oxooctanoyl-[acp] + CO2 + Acyl-carrier protein (R04957, EC 2.3.1.179). Catalysed by 3-oxoacyl-[acyl-carrier-protein] synthase II: fabF.
10) 3-Oxooctanoyl-[acp] <=> (3R)-3-Hydroxyoctanoyl-[acyl-carrier protein]. Reaction R04536.
11) (3R)-3-Hydroxyoctanoyl-[acyl-carrier protein] <=> trans-Oct-2-enoyl-[acp]. (3R)-3-Hydroxyoctanoyl-[acyl-carrier protein] <=> trans-Oct-2-enoyl-[acp] + H2O (R04537, EC 4.2.1.59). Catalysed by 3-hydroxyacyl-[acyl-carrier-protein] dehydratase: fabZ.
12) trans-Oct-2-enoyl-[acp] <=> Octanoyl-[acp]. Octanoyl-[acp] + NAD+ <=> trans-Oct-2-enoyl-[acp] + NADH + H+ (R04958, EC 1.3.1.9). Catalysed by enoyl-[acyl-carrier protein] reductase I: fabI. Alternatively: Octanoyl-[acp] + NADP+ <=> trans-Oct-2-enoyl-[acp] + NADPH + H+ (R04959, EC 1.3.1.10). Catalysed by enoyl-[acyl-carrier protein] reductase I: fabI.
13) Octanoyl-[acp] + Malonyl-[acyl-carrier protein] => 3-Oxodecanoyl-[acp]. Octanoyl-[acp] + Malonyl-[acyl-carrier protein] <=> 3-Oxodecanoyl-[acp] + CO2 + Acyl-carrier protein (R04960, EC 2.3.1.179). Catalysed by 3-oxoacyl-[acyl-carrier-protein] synthase II: fabF.
14) 3-Oxodecanoyl-[acp] <=> (3R)-3-Hydroxydecanoyl-[acyl-carrier protein]. Reaction R04534.
15) (3R)-3-Hydroxydecanoyl-[acyl-carrier protein] <=> trans-Dec-2-enoyl-[acp]. (3R)-3-Hydroxydecanoyl-[acyl-carrier protein] <=> trans-Dec-2-enoyl-[acp] + H2O (R04535, EC 4.2.1.59). Catalysed by 3-hydroxyacyl-[acyl-carrier-protein] dehydratase: fabZ.
16) trans-Dec-2-enoyl-[acp] <=> Decanoyl-[acp]. Decanoyl-[acp] + NAD+ <=> trans-Dec-2-enoyl-[acp] + NADH + H+ (R04961, EC 1.3.1.9). Catalysed by enoyl-[acyl-carrier protein] reductase I: fabI. Alternatively: Decanoyl-[acp] + NADP+ <=> trans-Dec-2-enoyl-[acp] + NADPH + H+ (R04962, EC 1.3.1.10). Catalysed by enoyl-[acyl-carrier protein] reductase I: fabI.
17) Decanoyl-[acp] + Malonyl-[acyl-carrier protein] => 3-Oxododecanoyl-[acp]. Decanoyl-[acp] + Malonyl-[acyl-carrier protein] <=> 3-Oxododecanoyl-[acp] + CO2 + Acyl-carrier protein (R04963, EC 2.3.1.179). Catalysed by 3-oxoacyl-[acyl-carrier-protein] synthase II: fabF.
18) 3-Oxododecanoyl-[acp] <=> (3R)-3-Hydroxydodecanoyl-[acyl-carrier protein]. Reaction R04964.
19) (3R)-3-Hydroxydodecanoyl-[acyl-carrier protein] <=> trans-Dodec-2-enoyl-[acp]. (3R)-3-Hydroxydodecanoyl-[acyl-carrier protein] <=> trans-Dodec-2-enoyl-[acp] + H2O (R04965, EC 4.2.1.59). Catalysed by 3-hydroxyacyl-[acyl-carrier-protein] dehydratase: fabZ.
20) trans-Dodec-2-enoyl-[acp] <=> Dodecanoyl-[acyl-carrier protein]. Dodecanoyl-[acyl-carrier protein] + NAD+ <=> trans-Dodec-2-enoyl-[acp] + NADH + H+ (R04724, EC 1.3.1.9). Catalysed by enoyl-[acyl-carrier protein] reductase I: fabI. Alternatively: Dodecanoyl-[acyl-carrier protein] + NADP+ <=> trans-Dodec-2-enoyl-[acp] + NADPH + H+ (R04725, EC 1.3.1.10). Catalysed by enoyl-[acyl-carrier protein] reductase I: fabI.
21) Dodecanoyl-[acyl-carrier protein] + Malonyl-[acyl-carrier protein] => 3-Oxotetradecanoyl-[acp]. Dodecanoyl-[acyl-carrier protein] + Malonyl-[acyl-carrier protein] <=> 3-Oxotetradecanoyl-[acp] + CO2 + Acyl-carrier protein (R04726, EC 2.3.1.179). Catalysed by 3-oxoacyl-[acyl-carrier-protein] synthase II: fabF.
22) 3-Oxotetradecanoyl-[acp] <=> (3R)-3-Hydroxytetradecanoyl-[acyl-carrier protein]. Reaction R04566.
23) (3R)-3-Hydroxytetradecanoyl-[acyl-carrier protein] <=> trans-Tetradec-2-enoyl-[acp]. (3R)-3-Hydroxytetradecanoyl-[acyl-carrier protein] <=> trans-Tetradec-2-enoyl-[acp] + H2O (R04568, EC 4.2.1.59). Catalysed by 3-hydroxyacyl-[acyl-carrier-protein] dehydratase: fabZ.
24) trans-Tetradec-2-enoyl-[acp] <=> Tetradecanoyl-[acp]. Tetradecanoyl-[acp] + NAD+ <=> trans-Tetradec-2-enoyl-[acp] + NADH + H+ (R04966, EC 1.3.1.9). Catalysed by enoyl-[acyl-carrier protein] reductase I: fabI. Alternatively: Tetradecanoyl-[acp] + NADP+ <=> trans-Tetradec-2-enoyl-[acp] + NADPH + H+ (R04967, EC 1.3.1.10). Catalysed by enoyl-[acyl-carrier protein] reductase I: fabI.
25) Tetradecanoyl-[acp] + Malonyl-[acyl-carrier protein] => 3-Oxohexadecanoyl-[acp]. Tetradecanoyl-[acp] + Malonyl-[acyl-carrier protein] <=> 3-Oxohexadecanoyl-[acp] + CO2 + Acyl-carrier protein (R04968, EC 2.3.1.179). Catalysed by 3-oxoacyl-[acyl-carrier-protein] synthase II: fabF.
26) 3-Oxohexadecanoyl-[acp] <=> (3R)-3-Hydroxypalmitoyl-[acyl-carrier protein]. Reaction R04543.
27) (3R)-3-Hydroxypalmitoyl-[acyl-carrier protein] <=> trans-Hexadec-2-enoyl-[acp]. (3R)-3-Hydroxypalmitoyl-[acyl-carrier protein] <=> trans-Hexadec-2-enoyl-[acp] + H2O (R04544, EC 4.2.1.59). Catalysed by 3-hydroxyacyl-[acyl-carrier-protein] dehydratase: fabZ.
28) trans-Hexadec-2-enoyl-[acp] <=> Hexadecanoyl-[acp]. Hexadecanoyl-[acp] + NAD+ <=> trans-Hexadec-2-enoyl-[acp] + NADH + H+ (R04969, EC 1.3.1.9). Catalysed by enoyl-[acyl-carrier protein] reductase I: fabI. Alternatively: Hexadecanoyl-[acp] + NADP+ <=> trans-Hexadec-2-enoyl-[acp] + NADPH + H+ (R04970, EC 1.3.1.10). Catalysed by enoyl-[acyl-carrier protein] reductase I: fabI.

Further reactions:
Acetyl-CoA <=> Malonyl-CoA. ATP + Acetyl-CoA + HCO3- <=> ADP + Orthophosphate + Malonyl-CoA (R00742, EC 6.4.1.2). Catalysed by acetyl-CoA carboxylase carboxyl transferase subunit beta: accD (RBL01_008485); acetyl-CoA carboxylase biotin carboxyl carrier protein: accB (RBL01_008500).
Malonyl-CoA => Malonyl-[acyl-carrier protein]. Malonyl-CoA + Acyl-carrier protein <=> CoA + Malonyl-[acyl-carrier protein] (R01626, EC 2.3.1.39). Catalysed by [acyl-carrier-protein] S-malonyltransferase: fabD (RBL01_008515).
Acyl-[acyl-carrier protein] + Malonyl-[acyl-carrier protein] => 3-Oxoacyl-[acyl-carrier protein]. Acyl-[acyl-carrier protein] + Malonyl-[acyl-carrier protein] <=> 3-Oxoacyl-[acyl-carrier protein] + CO2 + Acyl-carrier protein (R02768, EC 2.3.1.179). Catalysed by 3-oxoacyl-[acyl-carrier-protein] synthase II: fabF.
(3R)-3-Hydroxyacyl-[acyl-carrier protein] <=> trans-2,3-Dehydroacyl-[acyl-carrier protein]. (3R)-3-Hydroxyacyl-[acyl-carrier protein] <=> trans-2,3-Dehydroacyl-[acyl-carrier protein] + H2O (R10208, EC 4.2.1.59). Catalysed by 3-hydroxyacyl-[acyl-carrier-protein] dehydratase: fabZ.
trans-2,3-Dehydroacyl-[acyl-carrier protein] <=> Acyl-[acyl-carrier protein]. Acyl-[acyl-carrier protein] + NAD+ <=> trans-2,3-Dehydroacyl-[acyl-carrier protein] + NADH + H+ (R01403, EC 1.3.1.9). Catalysed by enoyl-[acyl-carrier protein] reductase I: fabI.
trans-2,3-Dehydroacyl-[acyl-carrier protein] <=> Acyl-[acyl-carrier protein]. Acyl-[acyl-carrier protein] + NADP+ <=> trans-2,3-Dehydroacyl-[acyl-carrier protein] + NADPH + H+ (R01404, EC 1.3.1.10). Catalysed by enoyl-[acyl-carrier protein] reductase I: fabI.
Hexadecanoyl-[acp] + Malonyl-[acyl-carrier protein] => 3-Oxostearoyl-[acp]. Hexadecanoyl-[acp] + Malonyl-[acyl-carrier protein] <=> 3-Oxostearoyl-[acp] + Acyl-carrier protein + CO2 (R07762, EC 2.3.1.179). Catalysed by 3-oxoacyl-[acyl-carrier-protein] synthase II: fabF.
(3R)-3-Hydroxyoctadecanoyl-[acyl-carrier protein] <=> (2E)-Octadecenoyl-[acp]. (3R)-3-Hydroxyoctadecanoyl-[acyl-carrier protein] <=> (2E)-Octadecenoyl-[acp] + H2O (R07764, EC 2.3.1.-, 4.2.1.-). Catalysed by 3-hydroxyacyl-[acyl-carrier-protein] dehydratase: fabZ.
(2E)-Octadecenoyl-[acp] <=> Octadecanoyl-[acyl-carrier protein]. (2E)-Octadecenoyl-[acp] + NADH + H+ <=> Octadecanoyl-[acyl-carrier protein] + NAD+ (R07765, EC 1.3.1.9). Catalysed by enoyl-[acyl-carrier protein] reductase I: fabI.

Modules complete in this genome:
Fatty acid biosynthesis, elongation (M00083)
